Pathway: D-Amino acid metabolism - Camelus ferus (Wild Bactrian camel)
KEGG pathway cfr00470
Organism: Camelus ferus (Wild Bactrian camel) (Eukaryotes > Animals > Mammals > Artiodactyla)
Projected from a reference pathway through KEGG orthologs, so not all of it need apply to this organism.
Class: Metabolism > Metabolism of other amino acids

Reactions
  cis-4-Hydroxy-D-proline => 1-Pyrroline-4-hydroxy-2-carboxylate. cis-4-Hydroxy-D-proline + Oxygen <=> 1-Pyrroline-4-hydroxy-2-carboxylate + Hydrogen peroxide (R04221, EC 1.4.3.3). Catalysed by D-amino-acid oxidase: DAO (102513211).
  D-Ornithine => 5-Amino-2-oxopentanoic acid. D-Ornithine + H2O + Oxygen <=> 5-Amino-2-oxopentanoic acid + Ammonia + Hydrogen peroxide (R02457, EC 1.4.3.3). Catalysed by D-amino-acid oxidase: DAO.
  D-Arginine => 5-Guanidino-2-oxopentanoate. D-Arginine + H2O + Oxygen <=> 5-Guanidino-2-oxopentanoate + Ammonia + Hydrogen peroxide (R02923, EC 1.4.3.3). Catalysed by D-amino-acid oxidase: DAO.
  D-Aspartate => Oxaloacetate. D-Aspartate + H2O + Oxygen <=> Oxaloacetate + Ammonia + Hydrogen peroxide (R00359, EC 1.4.3.1). Catalysed by D-aspartate oxidase: DDO (102510004).
  D-Glutamine => D-Glutamate. D-Glutamine + H2O <=> D-Glutamate + Ammonia (R01579, EC 3.5.1.2). Catalysed by glutaminase: GLS (102510232), GLS2 (102515577).
  D-Glutamate => 5-Oxo-D-proline. D-Glutamate <=> 5-Oxo-D-proline + H2O (R01583, EC 4.2.1.48). Catalysed by D-glutamate cyclase: DGLUCY (102521322).
  L-Serine <=> D-Serine (R00589, EC 5.1.1.18). Catalysed by serine racemase: SRR (106729647).
  D-Proline => 1-Pyrroline-2-carboxylate. D-Proline + Oxygen <=> 1-Pyrroline-2-carboxylate + Hydrogen peroxide (R02894, EC 1.4.3.3). Catalysed by D-amino-acid oxidase: DAO.
